AGORA2 Oscillibacter ruminantium GH1: Glycolysis/gluconeogenesis
Organism: Oscillibacter ruminantium GH1
21 reactions and 26 genes.
Reactions are grouped by the subsystem they have in other AGORA2 strains.

reaction | equation | compartment | EC | gene rule | PMID
Enolase | D-Glycerate 2-phosphate ⇌ H2O + Phosphoenolpyruvate | cytoplasm | 4.2.1.11 | - | -
Pyruvate Kinase | ADP + H+ + Phosphoenolpyruvate → ATP + Pyruvate | cytoplasm | 2.7.1.40 | ON16_RS10495 | -
L-Lactate Dehydrogenase | L-lactate + NAD+ ⇌ H+ + NADH + Pyruvate | cytoplasm | 1.1.1.27 | ON16_RS02930 or ON16_RS03245 or ON16_RS03045 | -
Pyruvate,phosphate dikinase. | ATP + phosphate + Pyruvate → AMP + H+ + Phosphoenolpyruvate + Diphosphate | cytoplasm | 2.7.9.1 | ON16_RS07140 | -
aldose 1-epimerase (glucose), reversible | beta D-glucose ⇌ D-glucose | cytoplasm | 5.1.3.3 | ON16_RS02700 | -
Hexokinase (D-Glucose:ATP) | ATP + D-glucose → ADP + D-Glucose 6-phosphate + H+ | cytoplasm | 2.7.1.1, 2.7.1.2 | ON16_RS08410 | -
alpha-D-Glucose 6-phosphate ketol-isomerase | D-Glucose 6-phosphate ⇌ beta-D-glucose 6-phosphate | cytoplasm | 5.3.1.9 | ON16_RS05025 | -
beta-D-Glucose 6-phosphate ketol-isomerase | beta-D-glucose 6-phosphate ⇌ D-Fructose 6-phosphate | cytoplasm | 5.3.1.9 | ON16_RS05025 | -
Phosphofructokinase | ATP + D-Fructose 6-phosphate → ADP + D-Fructose 1,6-bisphosphate + H+ | cytoplasm | 2.7.1.11 | ON16_RS09325 or ON16_RS11060 | -
Fructose-Bisphosphate Aldolase | D-Fructose 1,6-bisphosphate ⇌ Dihydroxyacetone phosphate + Glyceraldehyde 3-phosphate | cytoplasm | 4.1.2.13 | ON16_RS09320 | -
Triose-Phosphate Isomerase | Dihydroxyacetone phosphate ⇌ Glyceraldehyde 3-phosphate | cytoplasm | 5.3.1.1 | ON16_RS04940 | -
Glyceraldehyde-3-Phosphate Dehydrogenase | Glyceraldehyde 3-phosphate + NAD+ + phosphate ⇌ 3-Phospho-D-glyceroyl phosphate + H+ + NADH | cytoplasm | 1.2.1.12, 1.2.1.59 | ON16_RS06255 or ON16_RS01700 | -
Phosphoglycerate Kinase | 3-Phospho-D-glycerate + ATP ⇌ 3-Phospho-D-glyceroyl phosphate + ADP | cytoplasm | 2.7.2.3 | ON16_RS04945 | -
Glucose-6-Phosphate Isomerase | D-Glucose 6-phosphate ⇌ D-Fructose 6-phosphate | cytoplasm | 5.3.1.9 | ON16_RS05025 | -
phosphoglucomutase | beta D-Glucose 1-phosphate ⇌ beta-D-glucose 6-phosphate | cytoplasm | 5.4.2.2 | ON16_RS03750 | -
glucose-1-phosphate adenylyltransferase | ATP + D-Glucose 1-phosphate + H+ → ADP alpha-D-glucoside(2-) + Diphosphate | cytoplasm | 2.7.7.27 | ON16_RS12660 and ON16_RS12655 | -
ATPD-glucose 6-phosphotransferase | ATP + beta D-glucose → ADP + beta-D-glucose 6-phosphate + H+ | cytoplasm | 2.7.1.1 | ON16_RS08410 | -
pyruvate dehydrogenase (dihydrolipoamide) reversible | S-Acetyldihydrolipoamide + CoA ⇌ Acetyl-CoA + dihydrolipoamide | cytoplasm | 2.3.1.12 | ON16_RS08130 or ON16_RS11065 | -
pyruvate dehydrogenase (dihydrolipoamide dehydrogenase) | dihydrolipoamide + NAD+ → H+ + lipoamide + NADH | cytoplasm | 1.8.1.4 | ON16_RS12240 or ON16_RS11780 or ON16_RS11070 or ON16_RS08135 or ON16_RS09980 | -
Phosphofructokinase | ATP + D-Tagatose 6-phosphate → ADP + H+ + D-Tagatose 1,6-biphosphate | cytoplasm | 2.7.1.11 | ON16_RS09325 or ON16_RS11060 | -
Phosphoglycerate Mutase | D-Glycerate 2-phosphate ⇌ 3-Phospho-D-glycerate | cytoplasm | 5.4.2.1, 5.4.2.11, 5.4.2.12 | ON16_RS04935 | -

Genes: ON16_RS09320, ON16_RS05025, ON16_RS02700, ON16_RS06255, ON16_RS01700, ON16_RS12660, ON16_RS12655, ON16_RS08410, ON16_RS02930, ON16_RS03245, ON16_RS03045, ON16_RS08130, ON16_RS11065, ON16_RS12240, ON16_RS11780, ON16_RS11070, ON16_RS08135, ON16_RS09980, ON16_RS09325, ON16_RS11060, ON16_RS04945, ON16_RS04935, ON16_RS03750, ON16_RS07140, ON16_RS10495, ON16_RS04940